Organism: Oreochromis aureus. Proteins placed by automatic annotation (unreviewed entries).

Member: deoxyhypusine monooxygenase (EC 1.14.99.29). Genes: DOHH (A0A668TFM5)
  [eIF5A protein]-deoxyhypusine + AH2 + O2 = [eIF5A protein]-hypusine + A + H2O [RHEA:14101]

Pathway: eIF5A hypusination (protein modification) in Oreochromis aureus.
